Lipoate biosynthesis in Microlunatus phosphovorus NM-1

Genome GCF_000270245.1 (Actinomycetota); 2 of 3 orthologous groups present.

- LipA, Lipoate synthase (COG0320; EC 2.8.1.8): MLP_RS20435 (WP_172641606.1, 329 aa)
- LipB, Lipoate-protein ligase B (COG0321; EC 2.3.1.181): MLP_RS20420 (WP_013865075.1, 238 aa)
Not found in this genome: LplA (COG0095)
